Lysine metabolism in Nonlabens ulvanivorans PLR
Subsystem of EMBL GEMs Nonlabens ulvanivorans PLR, a genome-scale metabolic model of Nonlabens ulvanivorans PLR. It holds 16 reactions and 8 genes.
The model file names no subsystems; reactions are grouped by the subsystem or pathway that their identifiers have in BiGG, VMH, KEGG or MetaCyc, so a group may be only a fragment of its pathway.

1. Lysine oxygenase (LYSMO), EC 1.13.12.2
   L-Lysine + O2 → CO2 + H+ + H2O + 5-Aminopentanamide  (cytosol)

2. APENTAMAH, EC 3.5.1.30
   H2O + 5-Aminopentanamide → 5-Aminopentanoate + Ammonia  (cytosol)
   Genes: WP_036583178.1

3. 5-aminopentanoate:2-oxoglutarate aminotransferase (APTNAT), EC 2.6.1.48
   2-Oxoglutarate + 5-Aminopentanoate ⇌ L-Glutamate + 5-Oxopentanoate  (cytosol)

4. 2 aminoadipate transaminase (AATA), EC 2.6.1.39
   L-Glutamate + 2 Oxoadipate ⇌ 2-Oxoglutarate + L 2 Aminoadipate  (cytosol)

5. D Lysine2 oxoglutarate aminotransferase (DLYSOXGAT)
   2-Oxoglutarate + D-Lysine ⇌ D-Glutamate + 6-Amino-2-oxohexanoate  (cytosol)

6. PPD2CSPp spontaneous cyclization reaction (AOXHEXCYCL)
   6-Amino-2-oxohexanoate ⇌ H2O + Delta1-Piperideine-2-carboxylate  (cytosol)

7. L PipecolateNADP 2 oxidoreductase (1PPDCRc), EC 1.5.1.21
   H+ + NADPH + Delta1-Piperideine-2-carboxylate → NADP+ + L-Pipecolate  (cytosol)

8. L Pipecolateoxygen 1 6 oxidoreductase (LPCOXc), EC 1.5.3.7
   O2 + L-Pipecolate → H+ + Hydrogen peroxide + 2,3,4,5-Tetrahydropyridine-2-carboxylate  (cytosol)

9. AAPSAS (AADSACYCL), EC 1.2.1.31, 1.4.1.18
   H+ + H2O + 2,3,4,5-Tetrahydropyridine-2-carboxylate ⇌ L 2 Aminoadipate 6 semialdehyde  (cytosol)

10. L-aminoadipate-semialdehyde dehydrogenase (NADH) (AASAD3), EC 1.2.1.31
   H2O + NAD+ + L 2 Aminoadipate 6 semialdehyde → 2 H+ + NADH + L 2 Aminoadipate  (cytosol)
   Genes: WP_036585230.1

11. Glutarate-semialdehyde:NAD+ oxidoreductase (OXPTNDH), EC 1.2.1.20
   H2O + NAD+ + 5-Oxopentanoate → 2 H+ + NADH + Glutarate  (cytosol)
   Genes: R1T42_RS04630 [WP_036579162_1] or WP_036580751.1

12. Glutaryl-CoA synthetase (GLCOAS), EC 6.2.1.6
   ATP + CoA + Glutarate → ADP + Phosphate + Glutaryl-CoA  (cytosol)
   Genes: sucD [WP_036579009_1]

13. Glutaryl-CoA dehydrogenase (citosol) (GLUTCOADHc), EC 1.3.99.7
   FAD + H+ + Glutaryl-CoA → Crotonoyl-CoA + CO2 + FADH2  (cytosol)
   Genes: R1T42_RS10225 [WP_036583999_1]

14. Lysine racemase (LYSRC), EC 5.1.1.9
   L-Lysine ⇌ D-Lysine  (cytosol)

15. 2 Oxoadipatelipoamde 2 oxidoreductase decarboxylating and acceptor succinylating (OXOADLR), EC 1.2.4.2
   H+ + 2 Oxoadipate + Lipoamide → CO2 + S-Glutaryldihydrolipoamide  (cytosol)
   Genes: WP_036583850.1

16. Glutaryl CoAdihydrolipoamide S succinyltransferase (GLCOASYNT), EC 2.3.1.61
   CoA + S-Glutaryldihydrolipoamide → Dihydrolipoamide + Glutaryl-CoA  (cytosol)
   Genes: WP_036583848.1

Genes: WP_036585230.1, WP_036583178.1, sucD, WP_036583848.1, R1T42_RS10225, WP_036583850.1, R1T42_RS04630, WP_036580751.1